Arginine and proline metabolism in Kluyveromyces lactis
Subsystem of ecModel (Yeast-Species-GEMs, ec_Kluyveromyces_lactis_GEM), a genome-scale metabolic model of Kluyveromyces lactis. It holds 41 reactions and 18 genes.

1. aldehyde dehydrogenase (acetylaldehyde, NAD) (r_0174), EC 1.2.1.5
   acetaldehyde + H2O + NAD => acetate + 2 H+ + NADH  (mitochondrion)
   Genes: ALD4 [YOR374W]

2. aldehyde dehydrogenase (acetylaldehyde, NADP) (r_0175), EC 1.2.1.5
   acetaldehyde + H2O + NADP(+) => acetate + 2 H+ + NADPH  (mitochondrion)
   Genes: ALD5 [Q6CU43_KLULA] or ALD4 [YOR374W]

3. aldehyde dehydrogenase (indole-3-acetaldehyde, NAD) (r_0176), EC 1.2.1.5
   H2O + indol-3-ylacetaldehyde + NAD => 2 H+ + indole-3-acetate + NADH  (mitochondrion)
   Genes: ALD4 [YOR374W]

4. aldehyde dehydrogenase (indole-3-acetaldehyde, NADP) (r_0178), EC 1.2.1.5
   H2O + indol-3-ylacetaldehyde + NADP(+) => 2 H+ + indole-3-acetate + NADPH  (mitochondrion)
   Genes: ALD5 [Q6CU43_KLULA] or ALD4 [YOR374W]

5. Aminobutyraldehyde dehydrogenase (r_0201), EC 1.2.1.5
   4-aminobutanal + H2O + NAD => gamma-aminobutyrate + 2 H+ + NADH  (mitochondrion)
   Genes: ALD4 [YOR374W]

6. cytosine deaminase (r_0318), EC 3.5.4.1
   cytosine + H+ + H2O => ammonium + uracil  (cytoplasm)
   Genes: FCY1 [Q6CVY5_KLULA]

7. poylamine oxidase (r_0936), EC 1.5.3.17
   H2O + N(1)-acetylspermine + oxygen => 3-aminopropanal + hydrogen peroxide + N(1)-acetylspermidine  (cytoplasm)
   Genes: FMS1 [B4UN93_KLULA]

8. polyamine oxidase (r_0929), EC 1.5.3.17
   H2O + N(1)-acetylspermidine + oxygen => 3-aminopropanal + hydrogen peroxide + N-acetylputrescine  (cytoplasm)
   Genes: FMS1 [B4UN93_KLULA]

9. adenosylmethionine decarboxylase (No1) (r_0145No1)
   H+ + S-adenosyl-L-methionine + 0.0001634 prot_Q6CT94 => CO2 + S-adenosylmethioninamine  (cytoplasm)
   Genes: SPE2 [Q6CT94_KLULA]

10. spermidine synthase (r_1001), EC 2.5.1.16
   putrescine + S-adenosylmethioninamine => 5'-S-methyl-5'-thioadenosine + H+ + spermidine  (cytoplasm)
   Genes: SPE3 [Q6CVU4_KLULA]

11. spermine synthase (r_1002), EC 2.5.1.22
   S-adenosylmethioninamine + spermidine => 5'-S-methyl-5'-thioadenosine + H+ + spermine  (cytoplasm)
   Genes: SPE4 [Q6CQH3_KLULA]

12. poylamine oxidase (r_0937), EC 1.5.3.17
   H2O + oxygen + spermine => 3-aminopropanal + hydrogen peroxide + spermidine  (cytoplasm)
   Genes: FMS1 [B4UN93_KLULA]

13. arginase (No1) (r_0206No1)
   H2O + L-arginine + 0.0010288 prot_Q6CLS8 => ornithine + urea  (cytoplasm)
   Genes: CAR1 [ARGI_KLULA]

14. ornithine decarboxylase (r_0817), EC 4.1.1.17
   H+ + ornithine => CO2 + putrescine  (cytoplasm)
   Genes: SPE1 [Q6CWN8_KLULA]

15. ornithine transaminase (No1) (r_0819No1)
   2-oxoglutarate + ornithine + 2.8534e-06 prot_Q6CWC1 => L-glutamate + L-glutamic 5-semialdehyde  (cytoplasm)
   Genes: CAR2 [OAT_KLULA]

16. glutamate 5-kinase (r_0468), EC 2.7.2.11
   ATP + L-glutamate => ADP + L-gamma-glutamyl phosphate  (cytoplasm)
   Genes: PRO1 [Q6CTT1_KLULA]

17. glutamate-5-semialdehyde dehydrogenase (r_0473), EC 1.2.1.41
   H+ + L-gamma-glutamyl phosphate + NADPH => L-glutamic 5-semialdehyde + NADP(+) + phosphate  (cytoplasm)
   Genes: PRO2 [Q6CY14_KLULA]

18. aldehyde dehydrogenase (acetaldehyde, NADP) (r_0173), EC 1.2.1.4
   acetaldehyde + H2O + NADP(+) => acetate + 2 H+ + NADPH  (cytoplasm)
   Genes: ALD6 [YPL061W]

19. aldehyde dehydrogenase (indole-3-acetaldehyde, NADP) (r_0177), EC 1.2.1.4
   H2O + indol-3-ylacetaldehyde + NADP(+) => 2 H+ + indole-3-acetate + NADPH  (cytoplasm)
   Genes: ALD6 [YPL061W]

20. aspartate transaminase (reversible) (arm) (arm_r_0216_REV)
   L-glutamate + oxaloacetate => pmet_r_0216_REV  (cytoplasm)
   Genes: AAT2 [Q6CJL3_KLULA] or AAT1 [Q6CK45_KLULA]

21. aspartate transaminase (reversible) (No1) (r_0216_REVNo1)
   4.8393e-07 prot_Q6CJL3 + pmet_r_0216_REV => 2-oxoglutarate + L-aspartate  (cytoplasm)
   Genes: AAT2 [Q6CJL3_KLULA]

22. L-erythro-4-hydroxyglutamate:2-oxoglutarate aminotransferase (r_0681), EC 2.6.1.1
   2-oxoglutarate + erythro-4-hydroxy-L-glutamic acid => 4-hydroxy-2-oxoglutarate + L-glutamate  (cytoplasm)
   Genes: AAT2 [Q6CJL3_KLULA]

23. aspartate transaminase (arm) (arm_r_0216)
   2-oxoglutarate + L-aspartate => pmet_r_0216  (cytoplasm)
   Genes: AAT2 [Q6CJL3_KLULA] or AAT1 [Q6CK45_KLULA]

24. aspartate transaminase (No1) (r_0216No1)
   pmet_r_0216 + 8.6266e-07 prot_Q6CJL3 => L-glutamate + oxaloacetate  (cytoplasm)
   Genes: AAT2 [Q6CJL3_KLULA]

25. aspartate transaminase (No2) (r_0216No2)
   pmet_r_0216 + 8.6266e-07 prot_Q6CK45 => L-glutamate + oxaloacetate  (cytoplasm)
   Genes: AAT1 [Q6CK45_KLULA]

26. aspartate transaminase (reversible) (No2) (r_0216_REVNo2)
   4.8393e-07 prot_Q6CK45 + pmet_r_0216_REV => 2-oxoglutarate + L-aspartate  (cytoplasm)
   Genes: AAT1 [Q6CK45_KLULA]

27. L-hydroxyproline reductase (NADP) (No1) (r_0687No1)
   1-pyrroline-3-hydroxy-5-carboxylic acid + 2 H+ + NADPH + 4.0026e-07 prot_Q6CR99 => L-proline + NADP(+)  (cytoplasm)
   Genes: PRO3 [P5CR_KLULA]

28. proline oxidase (NAD) (No1) (r_0940No1)
   FAD [mitochondrion] + L-proline [mitochondrion] + 8.2919e-06 prot_Q6CQH9 [cytoplasm] => 1-pyrroline-5-carboxylate [mitochondrion] + FADH2 [mitochondrion]
   Genes: PUT1 [Q6CQH9_KLULA]

29. 1-pyrroline-5-carboxylate dehydrogenase (No1) (r_0012No1)
   1-pyrroline-5-carboxylate [mitochondrion] + 2 H2O [mitochondrion] + NAD [mitochondrion] + 0.00018519 prot_F2Z666 [cytoplasm] => H+ [mitochondrion] + L-glutamate [mitochondrion] + NADH [mitochondrion]
   Genes: PUT2 [F2Z666_KLULA]

30. aspartate transaminase (No1) (r_0217No1)
   L-glutamate [mitochondrion] + oxaloacetate [mitochondrion] + 4.8393e-07 prot_Q6CK45 [cytoplasm] => 2-oxoglutarate [mitochondrion] + L-aspartate [mitochondrion]
   Genes: AAT1 [Q6CK45_KLULA]

31. L-erythro-4-hydroxyglutamate:2-oxoglutarate aminotransferase (No1) (r_0682No1)
   2-oxoglutarate [mitochondrion] + erythro-4-hydroxy-L-glutamic acid [mitochondrion] + 8.6266e-07 prot_Q6CK45 [cytoplasm] => 4-hydroxy-2-oxoglutarate [mitochondrion] + L-glutamate [mitochondrion]
   Genes: AAT1 [Q6CK45_KLULA]

32. 1-pyrroline-5-carboxylate dehydrogenase (reversible) (No1) (r_0012_REVNo1)
   H+ [mitochondrion] + L-glutamate [mitochondrion] + NADH [mitochondrion] + 0.00018519 prot_F2Z666 [cytoplasm] => 1-pyrroline-5-carboxylate [mitochondrion] + 2 H2O [mitochondrion] + NAD [mitochondrion]
   Genes: PUT2 [F2Z666_KLULA]

33. pyrroline-5-carboxylate reductase (No1) (r_0957No1)
   1-pyrroline-5-carboxylate + 2 H+ + NADPH + 4.0026e-07 prot_Q6CR99 => L-proline + NADP(+)  (cytoplasm)
   Genes: PRO3 [P5CR_KLULA]

34. aspartate transaminase (r_0218), EC 2.6.1.1
   2-oxoglutarate + L-aspartate => L-glutamate + oxaloacetate  (peroxisome)
   Genes: AAT2 [Q6CJL3_KLULA]

35. tyrosine transaminase (r_1065), EC 2.6.1.1
   3-(4-hydroxyphenyl)pyruvate + L-glutamate => 2-oxoglutarate + L-tyrosine  (peroxisome)
   Genes: AAT2 [Q6CJL3_KLULA]

36. L-erythro-4-hydroxyglutamate:2-oxoglutarate aminotransferase (r_0683), EC 2.6.1.1
   2-oxoglutarate + erythro-4-hydroxy-L-glutamic acid => 4-hydroxy-2-oxoglutarate + L-glutamate  (peroxisome)
   Genes: AAT2 [Q6CJL3_KLULA]

37. aspartate transaminase (reversible) (r_0218_REV), EC 2.6.1.1
   L-glutamate + oxaloacetate => 2-oxoglutarate + L-aspartate  (peroxisome)
   Genes: AAT2 [Q6CJL3_KLULA]

38. L-1-pyrroline-3-hydroxy-5-carboxylate dehydrogenase (No1) (r_0672No1)
   1-pyrroline-3-hydroxy-5-carboxylic acid [mitochondrion] + 2 H2O [mitochondrion] + NAD [mitochondrion] + 0.00018519 prot_F2Z666 [cytoplasm] => erythro-4-hydroxy-L-glutamic acid [mitochondrion] + H+ [mitochondrion] + NADH [mitochondrion]
   Genes: PUT2 [F2Z666_KLULA]

39. L-1-pyrroline-3-hydroxy-5-carboxylate dehydrogenase (reversible) (No1) (r_0672_REVNo1)
   erythro-4-hydroxy-L-glutamic acid [mitochondrion] + H+ [mitochondrion] + NADH [mitochondrion] + 0.00018519 prot_F2Z666 [cytoplasm] => 1-pyrroline-3-hydroxy-5-carboxylic acid [mitochondrion] + 2 H2O [mitochondrion] + NAD [mitochondrion]
   Genes: PUT2 [F2Z666_KLULA]

40. L-4-hydroxyglutamate semialdehyde dehydrogenase (reversible) (No1) (r_0673_REVNo1)
   erythro-4-hydroxy-L-glutamic acid [mitochondrion] + 2 H+ [mitochondrion] + NADH [mitochondrion] + 0.00018519 prot_F2Z666 [cytoplasm] => H2O [mitochondrion] + L-4-hydroxyglutamic semialdehyde [mitochondrion] + NAD [mitochondrion]
   Genes: PUT2 [F2Z666_KLULA]

41. L-4-hydroxyglutamate semialdehyde dehydrogenase (No1) (r_0673No1)
   H2O [mitochondrion] + L-4-hydroxyglutamic semialdehyde [mitochondrion] + NAD [mitochondrion] + 0.00018519 prot_F2Z666 [cytoplasm] => erythro-4-hydroxy-L-glutamic acid [mitochondrion] + 2 H+ [mitochondrion] + NADH [mitochondrion]
   Genes: PUT2 [F2Z666_KLULA]